Streptomycin biosynthesis in Geobacillus sp. (strain Y4.1MC1)
Subsystem of Path2Models BMID000000140751, a genome-scale metabolic model of Geobacillus sp. (strain Y4.1MC1). It holds 4 reactions and 5 genes.
The model assigns no subsystems; reactions are grouped by the KEGG pathway of their KEGG reaction, so a group may be only a fragment of its pathway. Arrows are two-way because the pipeline did not curate directions.

1. ATP:D-glucose 6-phosphotransferase, EC 2.7.1.1, 2.7.1.2
   H(+) + beta-D-glucose 6-phosphate(2-) + ADP ⇌ ATP + D-glucopyranose  (intracellular)
   Genes: GY4MC1_1122

2. alpha-D-Glucose 1-phosphate 1,6-phosphomutase, EC 5.4.2.2, 5.4.2.5
   beta-D-glucose 6-phosphate(2-) ⇌ alpha-D-glucose 1-phosphate(2-)  (intracellular)
   Genes: GY4MC1_1992 or GY4MC1_3235

3. 1D-myo-inositol-3-phosphate lyase (isomerizing), EC 5.5.1.4
   beta-D-glucose 6-phosphate(2-) ⇌ 1D-myo-inositol 3-phosphate(2-)  (intracellular)

4. 1D-myo-Inositol 3-phosphate phosphohydrolase, EC 3.1.3.25
   H2O + 1D-myo-inositol 3-phosphate(2-) ⇌ myo-inositol + phosphate  (intracellular)
   Genes: GY4MC1_2829 or MetaCyc_GHT2_2906_MONOMER